L-homocysteine biosynthesis in Qipengyuania nanhaisediminis

Class: Amino-acid biosynthesis. Proteins placed by automatic annotation (unreviewed entries).

Sub-pathway: L-homocysteine from S-adenosyl-L-homocysteine
Step 1 of 1: adenosylhomocysteinase (EC 3.13.2.1). Genes: ahcY (SAMN04488060_1256, A0A1I5MDH9)
  S-adenosyl-L-homocysteine + H2O = L-homocysteine + adenosine [RHEA:21708]
